Aminoacyl-tRNA synthetases in Pulveribacter suum SC2-7

Genome GCF_003013695.1 (Betaproteobacteria); 22 of 26 orthologous groups present.

- AlaS, Alanyl-tRNA synthetase (COG0013; EC 6.1.1.7): C7H73_RS08910 (WP_106846314.1, 874 aa)
  tRNA(Ala) + L-alanine + ATP = L-alanyl-tRNA(Ala) + AMP + diphosphate
- ArgS, Arginyl-tRNA synthetase (COG0018; EC 6.1.1.19): C7H73_RS01420 (WP_106845023.1, 559 aa)
  tRNA(Arg) + L-arginine + ATP = L-arginyl-tRNA(Arg) + AMP + diphosphate
- AspS, Aspartyl-tRNA synthetase (COG0173; EC 6.1.1.12): C7H73_RS13675 (WP_106847153.1, 599 aa)
  tRNA(Asp) + L-aspartate + ATP = L-aspartyl-tRNA(Asp) + AMP + diphosphate
- CysS, Cysteinyl-tRNA synthetase (COG0215; EC 6.1.1.16): C7H73_RS10715 (WP_106846637.1, 457 aa)
  tRNA(Cys) + L-cysteine + ATP = L-cysteinyl-tRNA(Cys) + AMP + diphosphate
- GatA, Asp-tRNAAsn/Glu-tRNAGln amidotransferase A subunit or related amidase (COG0154; EC 6.3.5.7): C7H73_RS00125 (WP_106844785.1, 432 aa), C7H73_RS02490 (WP_106845217.1, 501 aa), C7H73_RS13610 (WP_106847140.1, 467 aa)
  L-glutamyl-tRNA(Gln) + L-glutamine + ATP + H2O = L-glutaminyl-tRNA(Gln) + L-glutamate + ADP + phosphate + H(+)
- GatB, Asp-tRNAAsn/Glu-tRNAGln amidotransferase B subunit (COG0064): C7H73_RS02485 (WP_106845216.1, 481 aa)
- GatC, Asp-tRNAAsn/Glu-tRNAGln amidotransferase C subunit (COG0721): C7H73_RS02495 (WP_106845218.1, 99 aa)
- GlyS, Glycyl-tRNA synthetase beta subunit (COG0751; EC 6.1.1.14): C7H73_RS15165 (WP_106847423.1, 724 aa)
  tRNA(Gly) + glycine + ATP = glycyl-tRNA(Gly) + AMP + diphosphate
- GlyQ, Glycyl-tRNA synthetase alpha subunit (COG0752; EC 6.1.1.14): C7H73_RS15170 (WP_106847424.1, 317 aa)
  tRNA(Gly) + glycine + ATP = glycyl-tRNA(Gly) + AMP + diphosphate
- HisS, Histidyl-tRNA synthetase (COG0124; EC 6.1.1.21): C7H73_RS06610 (WP_106845932.1, 429 aa)
  tRNA(His) + L-histidine + ATP = L-histidyl-tRNA(His) + AMP + diphosphate + H(+)
- IleS, Isoleucyl-tRNA synthetase (COG0060; EC 6.1.1.5): C7H73_RS05300 (WP_106845689.1, 951 aa)
  tRNA(Ile) + L-isoleucine + ATP = L-isoleucyl-tRNA(Ile) + AMP + diphosphate
- LeuS, Leucyl-tRNA synthetase (COG0495; EC 6.1.1.4): C7H73_RS03120 (WP_106845327.1, 901 aa)
  tRNA(Leu) + L-leucine + ATP = L-leucyl-tRNA(Leu) + AMP + diphosphate
- LysU, Lysyl-tRNA synthetase (class II) (COG1190; EC 6.1.1.6): C7H73_RS05975 (WP_106845815.1, 516 aa)
  tRNA(Lys) + L-lysine + ATP = L-lysyl-tRNA(Lys) + AMP + diphosphate
- MetG, Methionyl-tRNA synthetase (COG0143; EC 6.1.1.10): C7H73_RS12945 (WP_106847023.1, 688 aa)
  tRNA(Met) + L-methionine + ATP = L-methionyl-tRNA(Met) + AMP + diphosphate
- PheS, Phenylalanyl-tRNA synthetase alpha subunit (COG0016; EC 6.1.1.20): C7H73_RS09070 (WP_106846344.1, 350 aa)
  tRNA(Phe) + L-phenylalanine + ATP = L-phenylalanyl-tRNA(Phe) + AMP + diphosphate + H(+)
- PheT, Phenylalanyl-tRNA synthetase beta subunit (COG0072; EC 6.1.1.20): C7H73_RS09075 (WP_106846345.1, 811 aa)
  tRNA(Phe) + L-phenylalanine + ATP = L-phenylalanyl-tRNA(Phe) + AMP + diphosphate + H(+)
- ProS, Prolyl-tRNA synthetase (COG0442; EC 6.1.1.15): C7H73_RS13815 (WP_106847179.1, 581 aa)
  tRNA(Pro) + L-proline + ATP = L-prolyl-tRNA(Pro) + AMP + diphosphate
- SerS, Seryl-tRNA synthetase (COG0172; EC 6.1.1.11): C7H73_RS05075 (WP_106845651.1, 438 aa)
  (1) tRNA(Ser) + L-serine + ATP = L-seryl-tRNA(Ser) + AMP + diphosphate + H(+). (2) tRNA(Sec) + L-serine + ATP = L-seryl-tRNA(Sec) + AMP + diphosphate + H(+)
- TrpS, Tryptophanyl-tRNA synthetase (COG0180; EC 6.1.1.2): C7H73_RS05195 (WP_106845671.1, 435 aa)
  tRNA(Trp) + L-tryptophan + ATP = L-tryptophyl-tRNA(Trp) + AMP + diphosphate + H(+)
- TyrS, Tyrosyl-tRNA synthetase (COG0162; EC 6.1.1.1): C7H73_RS14765 (WP_106847348.1, 410 aa)
  tRNA(Tyr) + L-tyrosine + ATP = L-tyrosyl-tRNA(Tyr) + AMP + diphosphate + H(+)
- ThrS, Threonyl-tRNA synthetase (COG0441; EC 6.1.1.3): C7H73_RS09050 (WP_106846340.1, 643 aa)
  tRNA(Thr) + L-threonine + ATP = L-threonyl-tRNA(Thr) + AMP + diphosphate + H(+)
- ValS, Valyl-tRNA synthetase (COG0525; EC 6.1.1.9): C7H73_RS12085 (WP_106846875.1, 955 aa)
  tRNA(Val) + L-valine + ATP = L-valyl-tRNA(Val) + AMP + diphosphate
Not found in this genome: AsnS (COG0017), GRS1 (COG0423), LysS (COG1384), SepRS (COG2024)
